2-deoxy-D-ribose 1-phosphate degradation in Candidatus Protofrankia datiscae

Class: Carbohydrate degradation. Proteins placed by automatic annotation (unreviewed entries).

Sub-pathway: D-glyceraldehyde 3-phosphate and acetaldehyde from 2-deoxy-alpha-D-ribose 1-phosphate
Step 2 of 2: deoxyribose-phosphate aldolase (EC 4.1.2.4). Genes: deoC (FsymDg_1007, F8AY13)
  2-deoxy-D-ribose 5-phosphate = D-glyceraldehyde 3-phosphate + acetaldehyde [RHEA:12821]
